Organism: Mucilaginibacter gossypiicola. Proteins placed by automatic annotation (unreviewed entries).

Sub-pathway: (S)-malate from fumarate
Step 1 of 1: fumarate hydratase (EC 4.2.1.2). Genes: fumC (SAMN05192574_102739, A0A1H8EJE9)
  (S)-malate = fumarate + H2O [RHEA:12460]

Sub-pathway: oxaloacetate from (S)-malate (quinone route)
Step 1 of 1: malate dehydrogenase (quinone) (EC 1.1.5.4). Genes: mqo (SAMN05192574_101250, A0A1H7ZWS7)
  (S)-malate + a quinone = a quinol + oxaloacetate [RHEA:46012]

Sub-pathway: isocitrate from oxaloacetate
Step 1 of 2: citrate synthase (unknown stereospecificity) (EC 2.3.3.16); citrate (Si)-synthase (EC 2.3.3.1). Genes: SAMN05192574_104315 (A0A1H8JT87)
  oxaloacetate + acetyl-CoA + H2O = citrate + CoA + H(+) [RHEA:16845]
Step 2 of 2: aconitate hydratase (EC 4.2.1.3). Genes: SAMN05192574_11320 (A0A1H8SJJ2)
  citrate = D-threo-isocitrate [RHEA:10336]

Sub-pathway: succinate from succinyl-CoA (ligase route)
Step 1 of 1: succinate--CoA ligase (ADP-forming) (EC 6.2.1.5); succinate--CoA ligase (GDP-forming) (EC 6.2.1.4). Genes: sucD (SAMN05192574_112132, A0A1H8SEN8), sucC (SAMN05192574_11473, A0A1H8T1R5)
  succinate + ATP + CoA = succinyl-CoA + ADP + phosphate [RHEA:17661]
  GTP + succinate + CoA = succinyl-CoA + GDP + phosphate [RHEA:22120]

Pathway: tricarboxylic acid cycle (carbohydrate metabolism) in Mucilaginibacter gossypiicola.
